# Valine, leucine and isoleucine biosynthesis - Thermotoga maritima MSB8
KEGG pathway tmm00290
Organism: Thermotoga maritima MSB8 (Prokaryotes > Bacteria > Thermotogota > Thermotoga)
Derived from the reference map by orthology, which does not show that the pathway is active here.
Class: Metabolism > Amino acid metabolism

## Valine/isoleucine biosynthesis, pyruvate => valine / 2-oxobutanoate => isoleucine (module M00019, complete in this genome)
Step 1: Pyruvate => (S)-2-Acetolactate. (S)-2-Acetolactate + CO2 <=> 2 Pyruvate (R00226, EC 2.2.1.6). Catalysed by acetolactate synthase I/II/III large subunit: Tmari_0545; acetolactate synthase I/III small subunit: Tmari_0546.
Step 2: (S)-2-Acetolactate <=> 3-Hydroxy-3-methyl-2-oxobutanoic acid (R05071, EC 1.1.1.86). Catalysed by ketol-acid reductoisomerase: Tmari_0547.
Step 3: 3-Hydroxy-3-methyl-2-oxobutanoic acid <=> (R)-2,3-Dihydroxy-3-methylbutanoate. (R)-2,3-Dihydroxy-3-methylbutanoate + NADP+ <=> 3-Hydroxy-3-methyl-2-oxobutanoic acid + NADPH + H+ (R04440, EC 1.1.1.86). Catalysed by ketol-acid reductoisomerase: Tmari_0547.
Alternative to steps 2-3: (S)-2-Acetolactate => (R)-2,3-Dihydroxy-3-methylbutanoate. (R)-2,3-Dihydroxy-3-methylbutanoate + NADP+ <=> (S)-2-Acetolactate + NADPH + H+ (R04439, EC 1.1.1.86). Catalysed by ketol-acid reductoisomerase: Tmari_0547.
Step 4: (R)-2,3-Dihydroxy-3-methylbutanoate => 3-Methyl-2-oxobutanoic acid. (R)-2,3-Dihydroxy-3-methylbutanoate <=> 3-Methyl-2-oxobutanoic acid + H2O (R04441, EC 4.2.1.9). Catalysed by dihydroxy-acid dehydratase: Tmari_0548.
Step 5: 3-Methyl-2-oxobutanoic acid => L-Valine. L-Valine + 2-Oxoglutarate <=> 3-Methyl-2-oxobutanoic acid + L-Glutamate (R01214, EC 2.6.1.42). Catalysed by branched-chain amino acid aminotransferase: Tmari_0833.
Step 6: New starting compound: 2-Oxobutanoate => (S)-2-Aceto-2-hydroxybutanoate. Pyruvate + 2-Oxobutanoate <=> (S)-2-Aceto-2-hydroxybutanoate + CO2 (R08648, EC 2.2.1.6). Catalysed by acetolactate synthase I/II/III large subunit: Tmari_0545; acetolactate synthase I/III small subunit: Tmari_0546.
Step 7: (S)-2-Aceto-2-hydroxybutanoate <=> (R)-3-Hydroxy-3-methyl-2-oxopentanoate (R05069, EC 1.1.1.86). Catalysed by ketol-acid reductoisomerase: Tmari_0547.
Step 8: (R)-3-Hydroxy-3-methyl-2-oxopentanoate <=> (R)-2,3-Dihydroxy-3-methylpentanoate. (R)-2,3-Dihydroxy-3-methylpentanoate + NADP+ <=> (R)-3-Hydroxy-3-methyl-2-oxopentanoate + NADPH + H+ (R05068, EC 1.1.1.86). Catalysed by ketol-acid reductoisomerase: Tmari_0547.
Step 9: (R)-2,3-Dihydroxy-3-methylpentanoate => (S)-3-Methyl-2-oxopentanoic acid. (R)-2,3-Dihydroxy-3-methylpentanoate <=> (S)-3-Methyl-2-oxopentanoic acid + H2O (R05070, EC 4.2.1.9). Catalysed by dihydroxy-acid dehydratase: Tmari_0548.
Step 10: (S)-3-Methyl-2-oxopentanoic acid => L-Isoleucine. L-Isoleucine + 2-Oxoglutarate <=> (S)-3-Methyl-2-oxopentanoic acid + L-Glutamate (R02199, EC 2.6.1.42). Catalysed by branched-chain amino acid aminotransferase: Tmari_0833.

## Leucine biosynthesis, 2-oxoisovalerate => 2-oxoisocaproate (module M00432, complete in this genome)
Step 1: 3-Methyl-2-oxobutanoic acid + Acetyl-CoA => alpha-Isopropylmalate. alpha-Isopropylmalate + CoA <=> Acetyl-CoA + 3-Methyl-2-oxobutanoic acid + H2O (R01213, EC 2.3.3.13). Catalysed by 2-isopropylmalate synthase: Tmari_0549, Tmari_0550.
Step 2: alpha-Isopropylmalate <=> (2R,3S)-3-Isopropylmalate. alpha-Isopropylmalate <=> 2-Isopropylmaleate + H2O (R03968, EC 4.2.1.33). Catalysed by 3-isopropylmalate/(R)-2-methylmalate dehydratase large subunit: Tmari_0289, Tmari_0551; 3-isopropylmalate/(R)-2-methylmalate dehydratase small subunit: Tmari_0290, Tmari_0552. Then: (2R,3S)-3-Isopropylmalate <=> 2-Isopropylmaleate + H2O (R04001, EC 4.2.1.33). Catalysed by 3-isopropylmalate/(R)-2-methylmalate dehydratase large subunit: Tmari_0289, Tmari_0551; 3-isopropylmalate/(R)-2-methylmalate dehydratase small subunit: Tmari_0290, Tmari_0552.
Step 3: (2R,3S)-3-Isopropylmalate => 4-Methyl-2-oxopentanoate. (2R,3S)-3-Isopropylmalate + NAD+ <=> (2S)-2-Isopropyl-3-oxosuccinate + NADH + H+ (R04426, EC 1.1.1.85). Catalysed by 3-isopropylmalate dehydrogenase: Tmari_0553. Then: 4-Methyl-2-oxopentanoate + CO2 <=> (2S)-2-Isopropyl-3-oxosuccinate (R01652). Non-enzymatic.

## Isoleucine biosynthesis, pyruvate => 2-oxobutanoate (module M00535, partly present)
Step 1: Pyruvate => (R)-2-Methylmalate. Reaction R07399. No gene is listed for this step.
Step 2: (R)-2-Methylmalate => 2-Methylmaleate. (R)-2-Methylmalate <=> 2-Methylmaleate + H2O (R03896, EC 4.2.1.35). Catalysed by 3-isopropylmalate/(R)-2-methylmalate dehydratase large subunit: Tmari_0289, Tmari_0551; 3-isopropylmalate/(R)-2-methylmalate dehydratase small subunit: Tmari_0290, Tmari_0552.
Step 3: 2-Methylmaleate => D-erythro-3-Methylmalate. 2-Methylmaleate + H2O <=> D-erythro-3-Methylmalate (R03898, EC 4.2.1.35). Catalysed by 3-isopropylmalate/(R)-2-methylmalate dehydratase large subunit: Tmari_0289, Tmari_0551; 3-isopropylmalate/(R)-2-methylmalate dehydratase small subunit: Tmari_0290, Tmari_0552.
Step 4: D-erythro-3-Methylmalate => 2-Oxobutanoate. 2-Oxobutanoate + CO2 + NADH + H+ <=> D-erythro-3-Methylmalate + NAD+ (R00994, EC 1.1.1.85). Catalysed by 3-isopropylmalate dehydrogenase: Tmari_0553.

## Further reactions
L-Threonine => 2-Oxobutanoate. L-Threonine <=> 2-Oxobutanoate + Ammonia (R00996, EC 4.3.1.19). Catalysed by threonine dehydratase: Tmari_0354.
L-Leucine <=> 4-Methyl-2-oxopentanoate. L-Leucine + 2-Oxoglutarate <=> 4-Methyl-2-oxopentanoate + L-Glutamate (R01090, EC 2.6.1.42). Catalysed by branched-chain amino acid aminotransferase: Tmari_0833.

## Modules complete in this genome
Valine/isoleucine biosynthesis, pyruvate => valine / 2-oxobutanoate => isoleucine (M00019)
Isoleucine biosynthesis, threonine => 2-oxobutanoate => isoleucine (M00570)
Leucine biosynthesis, 2-oxoisovalerate => 2-oxoisocaproate (M00432)
